Gluconeogenesis in Gilliamella apis

Class: Carbohydrate biosynthesis. Proteins placed by automatic annotation (unreviewed entries).

Member: glucose-6-phosphate isomerase (EC 5.3.1.9). Genes: pgi (DKK78_10605, A0A2V4DKM3)
  alpha-D-glucose 6-phosphate = beta-D-fructose 6-phosphate [RHEA:11816]
Member: triose-phosphate isomerase (EC 5.3.1.1). Genes: tpiA (DKK78_07730, A0A2V4DML1)
  D-glyceraldehyde 3-phosphate = dihydroxyacetone phosphate [RHEA:18585]
